Gluconeogenesis in Cylindrospermopsis raciborskii N8

Genome GCF_018139025.1 (Cyanobacteriota); 3 of 6 orthologous groups present.

- PpsA, Phosphoenolpyruvate synthase/pyruvate phosphate dikinase (COG0574; EC 2.7.9.1;EC 2.7.9.2): J9B92_RS00820 (WP_057177924.1, 813 aa), J9B92_RS02830 (WP_211942124.1, 962 aa), J9B92_RS06940 (WP_102943522.1, 772 aa)
  pyruvate + phosphate + ATP = phosphoenolpyruvate + AMP + diphosphate + H(+); pyruvate + ATP + H2O = phosphoenolpyruvate + AMP + phosphate + 2 H(+)
- Fbp, Fructose-1,6-bisphosphatase (COG0158; EC 3.1.3.11): J9B92_RS00860 (WP_040008697.1, 352 aa)
  beta-D-fructose 1,6-bisphosphate + H2O = beta-D-fructose 6-phosphate + phosphate
- SuhB, Archaeal fructose-1,6-bisphosphatase (COG0483; EC 3.1.3.11): J9B92_RS01355 (WP_115538928.1, 272 aa), J9B92_RS06365 (WP_057178705.1, 265 aa)
  beta-D-fructose 1,6-bisphosphate + H2O = beta-D-fructose 6-phosphate + phosphate
Not found in this genome: PckA (COG1866), PckG (COG1274), FbpC (COG3855)
